Organism: Methanothermobacter marburgensis str. Marburg. Proteins placed by automatic annotation (unreviewed entries).

Sub-pathway: succinate from succinyl-CoA (ligase route)
Step 1 of 1: succinate--CoA ligase (ADP-forming) (EC 6.2.1.5); succinate--CoA ligase (GDP-forming) (EC 6.2.1.4). Genes: sucD (MTBMA_c09510, D9PWE8), sucC (MTBMA_c14180, D9PXQ7)
  succinate + ATP + CoA = succinyl-CoA + ADP + phosphate [RHEA:17661]
  GTP + succinate + CoA = succinyl-CoA + GDP + phosphate [RHEA:22120]

Pathway: tricarboxylic acid cycle (carbohydrate metabolism) in Methanothermobacter marburgensis str. Marburg.
